Chromatin organisation > nucleosome remodeling > INO80 chromatin remodeling complex > component ARP8
Pisum sativum, MapMan bin assignment (PLAZA 5.0)

Identifier: 12.4.3.3
Parent bin: Chromatin organisation > nucleosome remodeling > INO80 chromatin remodeling complex

Genes assigned to this bin (2):
- Psat4g111560
- Psat5g231680
